Organism: Pisum sativum
Source: MapMan bin assignment (PLAZA 5.0)

Component a/SPO11 (3):
Psat4g050240, Psat2g183760, Psat2g008560

Component b/MTOP6b (1):
Psat2g104680

Accessory component MIDGET (1):
Psat6g243000

Accessory component RHL1 (1):
Psat1g121120

MapMan bin: Cell cycle organisation > mitosis and meiosis > meiotic recombination > meiotic double strand break initiation > meiotic topoisomerase-VI complex
Identifier: 13.3.5.2.1
Parent bin: Cell cycle organisation > mitosis and meiosis > meiotic recombination > meiotic double strand break initiation
Child terms with annotated genes: Cell cycle organisation > mitosis and meiosis > meiotic recombination > meiotic double strand break initiation > meiotic topoisomerase-VI complex > component a/SPO11 (3); Cell cycle organisation > mitosis and meiosis > meiotic recombination > meiotic double strand break initiation > meiotic topoisomerase-VI complex > component b/MTOP6b (1); Cell cycle organisation > mitosis and meiosis > meiotic recombination > meiotic double strand break initiation > meiotic topoisomerase-VI complex > accessory component MIDGET (1); Cell cycle organisation > mitosis and meiosis > meiotic recombination > meiotic double strand break initiation > meiotic topoisomerase-VI complex > accessory component RHL1 (1)
